Amino sugar and nucleotide sugar metabolism in unclassified Candidatus Gastranaerophilales (metagenomic species pangenome msp_1996)
Subsystem of Gut microbiome atlas model msp_1996, a genome-scale metabolic model of unclassified Candidatus Gastranaerophilales (metagenomic species pangenome msp_1996). It holds 16 reactions.
The model file names no subsystems; reactions are grouped by the subsystem or pathway that their identifiers have in BiGG, VMH, KEGG or MetaCyc, so a group may be only a fragment of its pathway.

reaction | equation | compartment | EC | gene rule | PMID
rxn00016: Hexosaminidase | H2O + Chitobiose → 2 N-Acetyl-D-glucosamine | cytosol | 3.2.1.52 | - | -
rxn00827: CTP:N-acylneuraminate cytidylyltransferase | CTP + Neu5Ac → PPi + CMP-N-acetylneuraminate | cytosol | 2.7.7.43 | - | -
rxn01485: D-Glucosamine 1-phosphate 1,6-phosphomutase | D-Glucosamine1-phosphate ⇌ D-Glucosamine phosphate | cytosol | 5.4.2.10, 5.4.2.2 | - | -
rxn01750: CDPglucose 4,6-hydro-lyase | CDP-glucose → H2O + CDP-4-dehydro-6-deoxy-D-glucose | cytosol | 4.2.1.45 | - | -
rxn02432: CDP-4-dehydro-3,6-dideoxy-D-glucose:NAD+ 3-oxydoreductase | NADH + H+ + CDP-4-dehydro-6-deoxy-D-glucose → H2O + NAD + CDP-4-dehydro-3,6-dideoxy-D-glucose | cytosol | 1.17.1.1 | - | -
rxn02433: CDP-4-dehydro-3,6-dideoxy-D-glucose:NADP+ 3-oxydoreductase | NADPH + H+ + CDP-4-dehydro-6-deoxy-D-glucose → H2O + NADP + CDP-4-dehydro-3,6-dideoxy-D-glucose | cytosol | 1.17.1.1 | - | -
rxn02943: CTP:N-acylneuraminate cytidylyltransferase | CTP + NeuNGc → PPi + CMP-NeuNGc | cytosol | 2.7.7.43 | - | -
rxn03638: Acetyl-CoA:D-glucosamine-1-phosphate N-acetyltransferase | Acetyl-CoA + D-Glucosamine1-phosphate → CoA + H+ + N-Acetyl-D-glucosamine1-phosphate | cytosol | 2.3.1.157, 2.3.1.4 | - | -
rxn00293: UTP:N-acetyl-alpha-D-glucosamine-1-phosphate uridylyltransferase | UTP + N-Acetyl-D-glucosamine1-phosphate ⇌ PPi + UDP-N-acetylglucosamine | cytosol | 2.7.7.23 | - | -
rxn00297: UDP-N-acetyl-D-glucosamine 2-epimerase | UDP-N-acetylglucosamine ⇌ UDP-N-acetyl-D-mannosamine | cytosol | 5.1.3.14 | - | -
rxn01953 | H2O + UDP-N-acetyl-D-mannosamine → UDP + N-Acetyl-D-mannosamine | cytosol | 3.1.4.-, 5.1.3.14 | - | -
rxn00461: Phosphoenolpyruvate:UDP-N-acetyl-D-glucosamine | UDP-N-acetylglucosamine + Phosphoenolpyruvate ⇌ Phosphate + H+ + UDP-N-acetylglucosamine enolpyruvate | cytosol | 2.5.1.7 | - | -
rxn02284: UDP-N-acetylmuramate:NADP+ oxidoreductase | NADH + H+ + UDP-N-acetylglucosamine enolpyruvate → NAD + UDP-MurNAc | cytosol | 1.1.1.158 | - | -
rxn02285: UDP-N-acetylmuramate:NADP+ oxidoreductase | NADPH + H+ + UDP-N-acetylglucosamine enolpyruvate → NADP + UDP-MurNAc | cytosol | 1.1.1.158 | - | -
rxn08044: N-acetylmuramate 6-phosphate hydrolase | H2O + MurNAc 6-phosphate → D-Lactate + N-Acetyl-D-glucosamine 6-phosphate | cytosol | 4.2.1.126 | - | -
rxn01484: N-Acetyl-D-glucosamine-6-phosphate amidohydrolase | H2O + N-Acetyl-D-glucosamine 6-phosphate → Acetate + D-Glucosamine phosphate | cytosol | 3.5.1.25 | - | -